Coenzyme A biosynthesis in Bradyrhizobium retamae

Class: Cofactor biosynthesis. Proteins placed by automatic annotation (unreviewed entries).

Sub-pathway: CoA from (R)-pantothenate
Step 1 of 5: pantothenate kinase (EC 2.7.1.33). Genes: coaA (CQ13_27590, A0A0R3MTA2)
  (R)-pantothenate + ATP = (R)-4'-phosphopantothenate + ADP + H(+) [RHEA:16373]
Step 3 of 5: phosphopantothenoylcysteine decarboxylase (EC 4.1.1.36); phosphopantothenate--cysteine ligase (CTP) (EC 6.3.2.5). Genes: coaBC (CQ13_05580, A0A0R3MTM1)
  N-[(R)-4-phosphopantothenoyl]-L-cysteine + H(+) = (R)-4'-phosphopantetheine + CO2 [RHEA:16793]
  (R)-4'-phosphopantothenate + L-cysteine + CTP = N-[(R)-4-phosphopantothenoyl]-L-cysteine + CMP + diphosphate + H(+) [RHEA:19397]
Step 4 of 5: pantetheine-phosphate adenylyltransferase (EC 2.7.7.3). Genes: coaD (CQ13_29525, A0A0R3MVM1)
  (R)-4'-phosphopantetheine + ATP + H(+) = 3'-dephospho-CoA + diphosphate [RHEA:19801]
Step 5 of 5: dephospho-CoA kinase (EC 2.7.1.24). Genes: coaE (CQ13_27510, A0A0R3MTZ1)
  3'-dephospho-CoA + ATP = ADP + CoA + H(+) [RHEA:18245]
